Methylamine degradation in Knoellia remsis

Class: One-carbon metabolism. Proteins placed by automatic annotation (unreviewed entries).

Other members. Genes: BCF74_10137 (A0A2T0V0C7), BCF74_10135 (A0A2T0V0J7)
